A KEGG organism pathway
Organism: Leptidea sinapis (Wood White) (Eukaryotes > Animals > Insects > Lepidoptera)
Projected from a reference pathway through KEGG orthologs, so not all of it need apply to this organism.

Interactions and regulation (reference wiring, genes placed by orthology):
* Key: -> activation, -| inhibition, => induced expression, =| repressed expression, --- binding, -+- dissociation, ..> indirect effect, -/- lost interaction, ... state change.
* Pex1 is linked to Pex6 (relation type not given)
* Pex7 is linked to Pex5 (relation type not given)
* Pex5 is linked to Pex14 (relation type not given)
* Pex13 is linked to Pex14 (relation type not given)

Genes:
* Pex16 (126978367): peroxisomal membrane protein PEX16 [K13335]
* Pex3 (126976224): peroxisomal biogenesis factor 3 [K13336]
* Pex19 (126974665): peroxisomal biogenesis factor 19 [K13337]
* Pmp70 (126973103): ATP-binding cassette sub-family D member 3 [K05677; EC 7.6.2.4]
* Pex1 (126969142): peroxisome biogenesis factor 1 isoform X1 [K13338; EC 3.6.4.-]
* Pex6 (126972328): peroxisomal biogenesis factor 6 [K13339; EC 3.6.4.-]
* Pex7 (126978090): peroxisomal targeting signal 2 receptor [K13341]
* Pex5 (126969071): peroxisomal targeting signal 1 receptor [K13342]
* Pex14 (126972859): peroxisomal membrane protein PEX14 [K13343]
* Pex13 (126967652): peroxisomal membrane protein PEX13 isoform X1 [K13344]
* Pex12 (126975766): peroxisome assembly protein 12 [K13345]
* Pex10 (126971014): peroxisome biogenesis factor 10 [K13346; EC 2.3.2.27]
* Pex2 (126968229): peroxisome biogenesis factor 2 [K06664; EC 2.3.2.27, 2.3.2.36]
* 126975134: PXMP2/4 family protein 3 [K13347]
* Mpv17 (126965747): protein Mpv17 [K13348]
* 126966884: mpv17-like protein [K13348]
* 126968238: mpv17-like protein 2 [K13348]
* 126972503: mpv17-like protein 2 isoform X1 [K13348]
* 126979339: mpv17-like protein [K13348]
* 126972504: mpv17-like protein [K13349]
* Pex11ab (126977851): peroxisomal membrane protein 11B [K13352]
* 126974357: peroxisomal membrane protein 11C-like [K13353]
* 126974359: peroxisomal membrane protein 11C-like [K13353]
* 126972491: peroxisomal membrane protein PMP34-like [K13354]
* Hacl (126966229): 2-hydroxyacyl-CoA lyase 1 isoform X1 [K12261; EC 4.1.2.63]
* Amacr (126969051): alpha-methylacyl-CoA racemase [K01796; EC 5.1.99.4]
* 126967470: phytanoyl-CoA dioxygenase, peroxisomal-like [K00477; EC 1.14.11.18]
* 126968419: phytanoyl-CoA dioxygenase, peroxisomal-like isoform X1 [K00477; EC 1.14.11.18]
* Acox3 (126974925): peroxisomal acyl-coenzyme A oxidase 3-like [K00232; EC 1.3.3.6]
* 126974926: peroxisomal acyl-coenzyme A oxidase 3-like isoform X1 [K00232; EC 1.3.3.6]
* 126976387: probable peroxisomal acyl-coenzyme A oxidase 1 [K00232; EC 1.3.3.6]
* ACOX1 (126976388): probable peroxisomal acyl-coenzyme A oxidase 1 [K00232; EC 1.3.3.6]
* 126976389: probable peroxisomal acyl-coenzyme A oxidase 1 [K00232; EC 1.3.3.6]
* 126976390: probable peroxisomal acyl-coenzyme A oxidase 1 [K00232; EC 1.3.3.6]
* 126971929: peroxisomal multifunctional enzyme type 2-like [K12405; EC 1.1.1.-, 4.2.1.107, 4.2.1.119]
* ScpX (126973874): sterol carrier protein 2 [K08764; EC 2.3.1.176]
* 126972860: delta(3,5)-Delta(2,4)-dienoyl-CoA isomerase, mitochondrial [K12663; EC 5.3.3.21]
* ABCD (126979706): ATP-binding cassette sub-family D member [K05676; EC 7.6.2.4]
* 126965944: long-chain-fatty-acid--CoA ligase 5 isoform X1 [K01897; EC 6.2.1.3]
* Acsl (126969092): long-chain-fatty-acid--CoA ligase 4 isoform X1 [K01897; EC 6.2.1.3]
* Dci (126972498): enoyl-CoA delta isomerase 2 [K13239; EC 5.3.3.8]
* 126977283: acyl-coenzyme A diphosphatase NUDT19 isoform X1 [K13355; EC 3.6.1.77]
* CRAT (126972779): carnitine O-acetyltransferase-like [K00624; EC 2.3.1.7]
* Dhap-at (126970241): dihydroxyacetone phosphate acyltransferase isoform X1 [K00649; EC 2.3.1.42]
* Agps (126978578): alkyldihydroxyacetonephosphate synthase [K00803; EC 2.5.1.26]
* 126964420: fatty acyl-CoA reductase 1-like [K13356; EC 1.2.1.84]
* 126964421: putative fatty acyl-CoA reductase CG5065 [K13356; EC 1.2.1.84]
* 126964470: putative fatty acyl-CoA reductase CG5065 [K13356; EC 1.2.1.84]
* 126965238: fatty acyl-CoA reductase wat-like [K13356; EC 1.2.1.84]
* 126967992: fatty acyl-CoA reductase 1-like isoform X1 [K13356; EC 1.2.1.84]
* 126967997: putative fatty acyl-CoA reductase CG5065 [K13356; EC 1.2.1.84]
* 126967998: putative fatty acyl-CoA reductase CG5065 isoform X1 [K13356; EC 1.2.1.84]
* 126968002: putative fatty acyl-CoA reductase CG5065 isoform X1 [K13356; EC 1.2.1.84]
* 126968003: putative fatty acyl-CoA reductase CG5065 [K13356; EC 1.2.1.84]
* 126974613: putative fatty acyl-CoA reductase CG5065 isoform X1 [K13356; EC 1.2.1.84]
* 126974655: fatty acyl-CoA reductase wat-like [K13356; EC 1.2.1.84]
* 126974656: putative fatty acyl-CoA reductase CG5065 [K13356; EC 1.2.1.84]
* 126974658: putative fatty acyl-CoA reductase CG5065 [K13356; EC 1.2.1.84]
* 126974660: putative fatty acyl-CoA reductase CG5065 isoform X1 [K13356; EC 1.2.1.84]
* 126974661: putative fatty acyl-CoA reductase CG5065 isoform X1 [K13356; EC 1.2.1.84]
* 126974664: putative fatty acyl-CoA reductase CG5065 [K13356; EC 1.2.1.84]
* 126974679: fatty acyl-CoA reductase wat-like isoform X1 [K13356; EC 1.2.1.84]
* 126976475: putative fatty acyl-CoA reductase CG5065 [K13356; EC 1.2.1.84]
* 126978269: putative fatty acyl-CoA reductase CG5065 [K13356; EC 1.2.1.84]
* 126980150: putative fatty acyl-CoA reductase CG8306 [K13356; EC 1.2.1.84]
* 126967778: mevalonate kinase-like isoform X1 [K00869; EC 2.7.1.36]
* Mpk (126973091): phosphomevalonate kinase [K13273; EC 2.7.4.2]
* Agxt (126976502): alanine--glyoxylate aminotransferase [K00830; EC 2.6.1.44, 2.6.1.45, 2.6.1.51]
* Daao2 (126968825): D-amino-acid oxidase isoform X1 [K00273; EC 1.4.3.3]
* Daao1 (126976019): D-aspartate oxidase isoform X1 [K00272; EC 1.4.3.1]
* Idh (126966514): isocitrate dehydrogenase [NADP] cytoplasmic [K00031; EC 1.1.1.42]
* 126971312: isocitrate dehydrogenase [NADP], mitochondrial-like [K00031; EC 1.1.1.42]
* 126968921: peroxisomal N(1)-acetyl-spermine/spermidine oxidase-like [K00308; EC 1.5.3.13]
* Hmgc (126969392): hydroxymethylglutaryl-CoA lyase, mitochondrial [K01640; EC 4.1.3.4]
* Hao (126971145): 2-Hydroxyacid oxidase 1 [K11517; EC 1.1.3.15]
* 126973105: catalase-like [K03781; EC 1.11.1.6]
* 126975676: catalase-like [K03781; EC 1.11.1.6]
* 126975677: catalase-like [K03781; EC 1.11.1.6]
* Cat (126978726): catalase [K03781; EC 1.11.1.6]
* Prx5 (126968129): peroxiredoxin-5, mitochondrial [K11187; EC 1.11.1.24]
* 126965738: superoxide dismutase [Cu-Zn]-like [K04565; EC 1.15.1.1]
* Time (126966609): superoxide dismutase [Cu-Zn]-like [K04565; EC 1.15.1.1]
* Sod1 (126974497): superoxide dismutase [Cu-Zn] [K04565; EC 1.15.1.1]
* 126975977: uncharacterized protein LOC126975977 [K04565; EC 1.15.1.1]
* Sod2 (126966015): superoxide dismutase [Mn], mitochondrial [K04564; EC 1.15.1.1]
* Jafrac1 (126979477): peroxiredoxin 1 [K13279; EC 1.11.1.24]
* 126964485: uncharacterized protein LOC126964485 isoform X1 [K00106; EC 1.17.1.4, 1.17.3.2]
* 126964729: xanthine dehydrogenase/oxidase-like [K00106; EC 1.17.1.4, 1.17.3.2]
* ry (126965358): xanthine dehydrogenase isoform X1 [K00106; EC 1.17.1.4, 1.17.3.2]
* Xdh2 (126965359): xanthine dehydrogenase-like [K00106; EC 1.17.1.4, 1.17.3.2]
* 126974254: uncharacterized protein LOC126974254 [K00106; EC 1.17.1.4, 1.17.3.2]
* 126974257: xanthine dehydrogenase/oxidase-like [K00106; EC 1.17.1.4, 1.17.3.2]
* 126980172: uncharacterized protein LOC126980172 isoform X1 [K00106; EC 1.17.1.4, 1.17.3.2]
* Dhrs4 (126965091): dehydrogenase/reductase SDR family member 4 [K11147; EC 1.1.-.-]

Name of this pathway: Peroxisome - Leptidea sinapis (Wood White)
KEGG pathway lsin04146
Class: Cellular Processes > Transport and catabolism

Peroxisomes are essential organelles that play a key role in redox signalling and lipid homeostasis. They contribute to many crucial metabolic processes such as fatty acid oxidation, biosynthesis of ether lipids and free radical detoxification. The biogenesis of peroxisomes starts with the early peroxins PEX3, PEX16 and PEX19 and proceeds via several steps. The import of membrane proteins into peroxisomes needs PEX19 for recognition, targeting and insertion via docking at PEX3. Matrix proteins in the cytosol are recognized by peroxisomal targeting signals (PTS) and transported to the docking complex at the peroxisomal membrane. Peroxisomes' deficiencies lead to severe and often fatal inherited peroxisomal disorders (PD). PDs are usually classified in two groups. The first group is disorders of peroxisome biogenesis which include Zellweger syndrome, and the second group is single peroxisomal enzyme deficiencies.

Related pathways:
* Fatty acid degradation; Purine metabolism; Glycerophospholipid metabolism; Ether lipid metabolism; Retinol metabolism; Terpenoid backbone biosynthesis
